Galactose metabolism in Clostridium fermenticellae

Class: Carbohydrate metabolism. Proteins placed by automatic annotation (unreviewed entries).

Member: UDP-glucose 4-epimerase (EC 5.1.3.2). Genes: galE (D4Z93_11440, A0A386H696)
  UDP-alpha-D-glucose = UDP-alpha-D-galactose [RHEA:22168]
